Organism: Ostreococcus lucimarinus
Source: MapMan bin assignment (Mercator4 X4, Ensembl Plants 39)

Genes assigned to this bin (2):
- OSTLU_9704 (hypothetical protein)
- OSTLU_24922 (hypothetical protein)

MapMan bin: RNA biosynthesis > transcriptional activation > C2C2 superfamily > DOF transcription factor
Identifier: 15.7.1.5
Parent bin: RNA biosynthesis > transcriptional activation > C2C2 superfamily
